Protein lipoylation via endogenous pathway in Aeromicrobium choanae

Class: Protein modification. Proteins placed by automatic annotation (unreviewed entries).

Sub-pathway: protein N(6)-(lipoyl)lysine from octanoyl-[acyl-carrier-protein]
Step 1 of 2: lipoyl(octanoyl) transferase (EC 2.3.1.181). Genes: lipB (SAMN06295964_2748, A0A1T4Z6B0)
  octanoyl-[ACP] + L-lysyl-[protein] = N(6)-octanoyl-L-lysyl-[protein] + holo-[ACP] + H(+) [RHEA:17665]
Step 2 of 2: lipoyl synthase (EC 2.8.1.8). Genes: lipA (SAMN06295964_2747, A0A1T4Z6P2)
  [[Fe-S] cluster scaffold protein carrying a second [4Fe-4S](2+) cluster] + N(6)-octanoyl-L-lysyl-[protein] + 2 oxidized [2Fe-2S]-[ferredoxin] + 2 S-adenosyl-L-methionine + 4 H(+) = [[Fe-S] cluster scaffold protein] + N(6)-[(R)-dihydrolipoyl]-L-lysyl-[protein] + 4 Fe(3+) + 2 hydrogen sulfide + 2 5'-deoxyadenosine + 2 L-methionine + 2 reduced [2Fe-2S]-[ferredoxin] [RHEA:16585]
